One subsystem of Path2Models BMID000000141232, a genome-scale metabolic model of Burkholderia vietnamiensis (strain G4 / LMG 22486): 15 reactions and 28 genes.
The model assigns no subsystems; reactions are grouped by the KEGG pathway of their KEGG reaction, so a group may be only a fragment of its pathway. Arrows are two-way because the pipeline did not curate directions.

1. S-adenosylmethioninamine:spermidine 3-aminopropyltransferase, EC 2.5.1.16, 2.5.1.22
   H(+) + 5'-S-methyl-5'-thioadenosine + spermine(4+) <-> spermidine(3+) + S-adenosylmethioninaminium  (intracellular)
   Genes: Bcep1808_0610 or Bcep1808_5879 or MetaCyc_GJNA_631_MONOMER

2. Propanoyl-CoA:(acceptor) 2,3-oxidoreductase, EC 1.3.8.7, 1.3.99.3
   H(+) + propionyl-CoA(4-) + FAD <-> H(+) + FADH2 + acryloyl-CoA(4-)  (intracellular)
   Genes: Bcep1808_3880 or Bcep1808_4782 or Bcep1808_5764

3. 3-Hydroxypropionyl-CoA hydro-lyase, EC 4.2.1.116, 4.2.1.17
   H2O + acryloyl-CoA(4-) <-> 3-hydroxypropanoyl-CoA(4-)  (intracellular)
   Genes: Bcep1808_0521 or Bcep1808_3006

4. (R)-Pantoate:beta-alanine ligase (AMP-forming), EC 6.3.2.1
   H(+) + diphosphate(3-) + AMP + (R)-pantothenate <-> beta-alanine zwitterion + ATP + (R)-pantoate  (intracellular)
   Genes: Bcep1808_2526 or MetaCyc_GJNA_2596_MONOMER

5. L-Alanine:3-oxopropanoate aminotransferase, EC 2.6.1.18
   3-oxopropanoate + L-alanine zwitterion <-> beta-alanine zwitterion + pyruvate  (intracellular)
   Genes: Bcep1808_4862 or Bcep1808_3589 or MetaCyc_GJNA_4945_MONOMER

6. beta-alanine:2-oxoglutarate aminotransferase, EC 2.6.1.19, 2.6.1.55
   3-oxopropanoate + L-glutamate <-> beta-alanine zwitterion + 2-oxoglutarate  (intracellular)
   Genes: Bcep1808_3589 or Bcep1808_4862 or MetaCyc_GJNA_3670_MONOMER

7. L-aspartate 1-carboxy-lyase (beta-alanine-forming), EC 4.1.1.11, 4.1.1.15
   H(+) + L-aspartate(1-) <-> CO(2) + beta-alanine zwitterion  (intracellular)
   Genes: Bcep1808_2527 or MetaCyc_GJNA_2597_MONOMER

8. 3-aminopropanal:NAD+ oxidoreductase, EC 1.2.1.-, 1.2.1.19, 1.2.1.3, 1.2.1.5, 1.2.1.8
   H2O + 3-ammoniopropanal + NAD(+) <-> 2 H(+) + NADH(2-) + beta-alanine zwitterion  (intracellular)
   Genes: Bcep1808_0140 or Bcep1808_2504 or Bcep1808_3523 or Bcep1808_6684

9. N-Carbamoyl-beta-alanine amidohydrolase, EC 3.5.1.6
   2 H(+) + H2O + N-carbamoyl-beta-alaninate <-> CO(2) + beta-alanine zwitterion + NH4(+)  (intracellular)

10. 3-Oxopropanoate:NAD+ oxidoreductase (decarboxylating, CoA-acetylating), EC 1.2.1.-, 1.2.1.18, 1.2.1.27
   CoA + 3-oxopropanoate + NAD(+) <-> NADH(2-) + CO(2) + acetyl-CoA(4-)  (intracellular)
   Genes: Bcep1808_1394 or Bcep1808_3335 or Bcep1808_4621 or Bcep1808_4863 or MetaCyc_GJNA_4946_MONOMER

11. 3-Oxopropanoate:NADP+ oxidoreductase (decarboxylating, CoA-acetylating), EC 1.2.1.-, 1.2.1.18
   CO(2) + acetyl-CoA(4-) + NADPH <-> CoA + 3-oxopropanoate + NADP(+)  (intracellular)
   Genes: Bcep1808_1394 or Bcep1808_3335 or Bcep1808_4621 or Bcep1808_4863

12. 5,6-Dihydrouracil:NADP+ oxidoreductase, EC 1.3.1.1, 1.3.1.2
   H(+) + uracil + NADPH <-> NADP(+) + 5,6-dihydrouracil  (intracellular)
   Genes: MetaCyc_GJNA_5599_MONOMER

13. 5,6-Dihydrouracil amidohydrolase, EC 3.5.2.2
   H2O + 5,6-dihydrouracil <-> H(+) + N-carbamoyl-beta-alaninate  (intracellular)
   Genes: Bcep1808_5513 or MetaCyc_GJNA_5601_MONOMER

14. 5,6-Dihydrouracil:NAD+ oxidoreductase, EC 1.3.1.1
   H(+) + NADH(2-) + uracil <-> 5,6-dihydrouracil + NAD(+)  (intracellular)
   Genes: MetaCyc_GJNA_5599_MONOMER

15. 4-aminobutanal:NAD+ 1-oxidoreductase, EC 1.2.1.-, 1.2.1.19, 1.2.1.3
   H2O + 4-ammoniobutanal + NAD(+) <-> 2 H(+) + NADH(2-) + 4-aminobutanoate  (intracellular)
   Genes: Bcep1808_0140 or Bcep1808_2504 or Bcep1808_3523 or Bcep1808_6684

Genes: Bcep1808_5513, MetaCyc_GJNA_5601_MONOMER, Bcep1808_0140, Bcep1808_2504, Bcep1808_3523, Bcep1808_6684, Bcep1808_0610, Bcep1808_5879, MetaCyc_GJNA_631_MONOMER, Bcep1808_3880, Bcep1808_4782, Bcep1808_5764, Bcep1808_0521, Bcep1808_3006, Bcep1808_1394, Bcep1808_3335, Bcep1808_4621, Bcep1808_4863, MetaCyc_GJNA_4946_MONOMER, Bcep1808_4862, Bcep1808_3589, MetaCyc_GJNA_4945_MONOMER, MetaCyc_GJNA_3670_MONOMER, Bcep1808_2526, MetaCyc_GJNA_2596_MONOMER, Bcep1808_2527, MetaCyc_GJNA_2597_MONOMER, MetaCyc_GJNA_5599_MONOMER

Subsystem: beta-Alanine metabolism